Flp/Tad pili in Geomonas paludis RG22

Genome GCF_023221575.1 (Thermodesulfobacteriota); 9 of 12 orthologous groups present.

- CpaB, Flp/Tad pilus assembly protein CpaB/RcpC (COG3745): M1B72_RS04795 (WP_183348387.1, 288 aa), M1B72_RS12815 (WP_183347256.1, 304 aa), M1B72_RS13515 (WP_183347561.1, 293 aa)
- CpaC, Flp/Tad pilus assembly secretin CpaC/RcpA (COG4964): M1B72_RS04790 (WP_183348389.1, 449 aa), M1B72_RS12810 (WP_183347254.1, 484 aa), M1B72_RS13510 (WP_183347559.1, 498 aa)
- CpaE, Flp/Tad pilus assembly ATPase CpaE/TadZ, contains N-terminal REC/TadZ_N domain (COG4963): M1B72_RS04785 (WP_183348391.1, 374 aa), M1B72_RS12800 (WP_183347250.1, 374 aa), M1B72_RS13500 (WP_183347555.1, 382 aa)
- CpaF, Flp/Tad pilus assembly ATPase CpaF/TadA (COG4962): M1B72_RS04780 (WP_183348392.1, 434 aa), M1B72_RS09210 (WP_248647258.1, 325 aa), M1B72_RS12795 (WP_183347248.1, 433 aa), M1B72_RS13495 (WP_248646330.1, 437 aa)
- Flp, Flp/Tad pilus pilin protein Flp (COG3847): M1B72_RS04800 (WP_198424637.1, 63 aa)
- TadB, Flp/Tad pilus assembly platform protein TadB (COG4965): M1B72_RS04775 (WP_183348400.1, 320 aa), M1B72_RS12790 (WP_183347246.1, 320 aa), M1B72_RS13490 (WP_183347551.1, 316 aa)
- TadC, Flp/Tad pilus assembly platform protein TadC (COG2064): M1B72_RS04770 (WP_183348402.1, 303 aa), M1B72_RS12785 (WP_183347244.1, 303 aa), M1B72_RS13485 (WP_183347542.1, 303 aa)
- TadD, Flp/Tad pilus assembly pilotin TadD, contains TPR repeats (COG5010): M1B72_RS01870 (WP_281376726.1, 1448 aa), M1B72_RS02015 (WP_183349288.1, 608 aa), M1B72_RS03125 (WP_248646938.1, 583 aa), M1B72_RS04195 (WP_183349828.1, 572 aa), M1B72_RS06005 (WP_183348953.1, 409 aa), M1B72_RS08190 (WP_183346625.1, 251 aa), M1B72_RS09785 (WP_248647303.1, 664 aa), M1B72_RS16725 (WP_248646606.1, 655 aa), M1B72_RS18675 (WP_183345529.1, 643 aa), M1B72_RS20420 (WP_246404533.1, 503 aa)
- TadE, Flp/Tad pilus assembly protein TadE/TadG (TadG includes C-terminal von Willebrand factor A (vWFA) domain) (COG4961): M1B72_RS04805 (WP_183348385.1, 163 aa), M1B72_RS12805 (WP_183347252.1, 350 aa)
Not found in this genome: CpaA (COG4960), RcpB (COG6008), TadF (COG6007)
